Organism: Rhizobium freirei PRF 81. Proteins placed by automatic annotation (unreviewed entries).

Sub-pathway: lipid IV(A) from (3R)-3-hydroxytetradecanoyl-[acyl-carrier-protein] and UDP-N-acetyl-alpha-D-glucosamine
Step 1 of 6: acyl-[acyl-carrier-protein]--UDP-N-acetylglucosamine O-acyltransferase (EC 2.3.1.129). Genes: lpxA (RHSP_82527, N6V1X5)
  a (3R)-hydroxyacyl-[ACP] + UDP-N-acetyl-alpha-D-glucosamine = a UDP-3-O-[(3R)-3-hydroxyacyl]-N-acetyl-alpha-D-glucosamine + holo-[ACP] [RHEA:67812]
Step 2 of 6: UDP-3-O-acyl-N-acetylglucosamine deacetylase (EC 3.5.1.108). Genes: lpxC (RHSP_46618, N6V9M6)
  a UDP-3-O-[(3R)-3-hydroxyacyl]-N-acetyl-alpha-D-glucosamine + H2O = a UDP-3-O-[(3R)-3-hydroxyacyl]-alpha-D-glucosamine + acetate [RHEA:67816]
Step 6 of 6: tetraacyldisaccharide 4'-kinase (EC 2.7.1.130). Genes: lpxK (RHSP_03172, N6UFM9)
  a lipid A disaccharide + ATP = a lipid IVA + ADP + H(+) [RHEA:67840]

Pathway: lipid IV(A) biosynthesis (glycolipid biosynthesis) in Rhizobium freirei PRF 81.
